Pathway: Lysine biosynthesis - Vibrio aestuarianus 08_114_4T3
KEGG pathway vaes00300
Organism: Vibrio aestuarianus 08_114_4T3 (Prokaryotes > Bacteria > other Gammaproteobacteria > Vibrionales)
Projected from a reference pathway through KEGG orthologs, so not all of it need apply to this organism.
Only part of this genome's gene assignments is listed here.
Class: Metabolism > Amino acid metabolism

[Reactions]
L-Aspartate => 4-Phospho-L-aspartate. ATP + L-Aspartate <=> ADP + 4-Phospho-L-aspartate (R00480, EC 2.7.2.4). Catalysed by aspartate kinase: lysC (MCL31_05430); bifunctional aspartokinase / homoserine dehydrogenase 1: thrA (MCL31_09870).
(2S,4S)-4-Hydroxy-2,3,4,5-tetrahydrodipicolinate => 2,3,4,5-Tetrahydrodipicolinate. 2,3,4,5-Tetrahydrodipicolinate + NAD+ + H2O <=> (2S,4S)-4-Hydroxy-2,3,4,5-tetrahydrodipicolinate + NADH + H+ (R04198, EC 1.17.1.8). Catalysed by 4-hydroxy-tetrahydrodipicolinate reductase: dapB (MCL31_09765).
(2S,4S)-4-Hydroxy-2,3,4,5-tetrahydrodipicolinate => 2,3,4,5-Tetrahydrodipicolinate. 2,3,4,5-Tetrahydrodipicolinate + NADP+ + H2O <=> (2S,4S)-4-Hydroxy-2,3,4,5-tetrahydrodipicolinate + NADPH + H+ (R04199, EC 1.17.1.8). Catalysed by 4-hydroxy-tetrahydrodipicolinate reductase: dapB.
LL-2,6-Diaminoheptanedioate <=> meso-2,6-Diaminoheptanedioate (R02735, EC 5.1.1.7). Catalysed by diaminopimelate epimerase: dapF (MCL31_06465).
2,3,4,5-Tetrahydrodipicolinate => N-Succinyl-2-L-amino-6-oxoheptanedioate. Succinyl-CoA + 2,3,4,5-Tetrahydrodipicolinate + H2O <=> CoA + N-Succinyl-2-L-amino-6-oxoheptanedioate (R04365, EC 2.3.1.117). Catalysed by 2,3,4,5-tetrahydropyridine-2,6-dicarboxylate N-succinyltransferase: dapD (MCL31_10265).
L-Homoserine <=> L-Aspartate 4-semialdehyde. L-Homoserine + NAD+ <=> L-Aspartate 4-semialdehyde + NADH + H+ (R01773, EC 1.1.1.3). Catalysed by bifunctional aspartokinase / homoserine dehydrogenase 1: thrA.
L-Homoserine <=> L-Aspartate 4-semialdehyde. L-Homoserine + NADP+ <=> L-Aspartate 4-semialdehyde + NADPH + H+ (R01775, EC 1.1.1.3). Catalysed by bifunctional aspartokinase / homoserine dehydrogenase 1: thrA.
